One subsystem of EMBL GEMs Bacillus circulans NBRC 13626, a genome-scale metabolic model of Bacillus circulans NBRC 13626: 5 reactions and 11 genes.
The model file names no subsystems; reactions are grouped by the subsystem or pathway that their identifiers have in BiGG, VMH, KEGG or MetaCyc, so a group may be only a fragment of its pathway.

1. Methylglyoxal synthase, EC 4.2.3.3
   Dihydroxyacetone phosphate → Methylglyoxal + Phosphate  (cytosol)
   Genes: mgsA [WP_047940383_1] or FOC77_RS03545 [WP_061800894_1] (can also be spontaneous)

2. Aldose reductase (methylglyoxal), EC 1.1.1.-
   H+ + Methylglyoxal + Nicotinamide adenine dinucleotide phosphate - reduced → Acetol + Nicotinamide adenine dinucleotide phosphate  (cytosol)
   Genes: FOC77_RS23555 [WP_047942605_1] or FOC77_RS21715 [WP_047943869_1] or mgrA [WP_061801324_1]

3. D-Lactaldehyde:NAD+ 1-oxidoreductase, EC 1.1.1.79
   H+ + Methylglyoxal + Nicotinamide adenine dinucleotide - reduced → D-Lactaldehyde + Nicotinamide adenine dinucleotide  (cytosol)
   Genes: FOC77_RS21565 [WP_061798253_1]

4. Lactoylglutathione lyase, EC 4.4.1.5
   Reduced glutathione + Methylglyoxal → (R)-S-Lactoylglutathione  (cytosol)
   Genes: FOC77_RS12125 [WP_047940238_1] or FOC77_RS06255 [WP_061800027_1]

5. Hydroxyacylglutathione hydrolase, EC 3.1.2.6
   H2O + (R)-S-Lactoylglutathione → Reduced glutathione + H+ + D-Lactate  (cytosol)
   Genes: FOC77_RS22180 [WP_047944442_1] or FOC77_RS16950 [WP_061798530_1] or FOC77_RS13395 [WP_061798812_1]

Genes: FOC77_RS23555, FOC77_RS21715, mgrA, FOC77_RS22180, FOC77_RS16950, FOC77_RS13395, FOC77_RS21565, FOC77_RS12125, FOC77_RS06255, mgsA, FOC77_RS03545

Subsystem: Methylglyoxal Metabolism